MapMan bin: Carbohydrate metabolism > oligosaccharide metabolism > galactinol-sucrose galactosyltransferase
Species: Cucumis sativus
Database: MapMan bin assignment (MapMan store resource 536)
Identifier: 3.4.2
Parent bin: Carbohydrate metabolism > oligosaccharide metabolism

Genes assigned to this bin (2):
- csav3_4g033560
- csav3_1g026710
